mannitol biosynthesis

Organism: Nelumbo nucifera
Source: SacredlotusCyc enzyme list, placed on PMN pathways by enzyme name (computationally predicted pathway/genome database)

Identifier: PWY-3881
Pathway class: Alditol Biosynthesis
Evidence in the reference record: computational

Summary (from the reference record of this pathway):
Mannitol, a six carbon polyol, is the most widely distributed sugar alcohol in nature and has been reported in more than 100 species of vascular plants. Mannitol is known as a 'compatible solute' because its accumulation does not interfere with normal metabolism. High compatible solute concentrations prevent loss of water or balance salt accumulation; however protection may also occur at concentrations too low for significant osmotic effects. It has been suggested that sugar alcohols, because of their water-like hydroxyl groups, may mimic the structure of water and maintain an artificial sphere of hydration around macromolecules. They have also been postulated as scavengers of activated oxygen species preventing peroxidation of lipids and resulting cell damage. In plants, mannitol comprises a significant portion of the soluble carbohydrates in many species. Mannitol synthesis occurs simultaneously with either sucrose synthesis or with raffinose saccharide synthesis. To date no plants have been found that only produce mannitol. Mannitol is a major photosynthetic product and form of transportable carbohydrate comprising 10 to 60% of the soluble carbohydrates. Additionally, mannitol-producing plants exhibit a high degree of salt tolerance. In higher plants, mannitol biosynthesis occurs via the isomerization of fructose-6-phosphate to mannose-6-phosphate which is in turn converted to mannitol-1-phosphate by the NADPH-dependent mannose-6-phosphate reductase, M6PR. The final step of conversion of mannitol-1-phosphate to mannitol is irreversible. Interestingly, transgenic Arabidopsis plants overexpressing Apium graveolens M6PR were shown to produce mannitol but also a mannitol-derivative: 1-O-β-D-glucopyranosyl-D-mannitol (GPM), one of two constituents of the industrial sweetener isomalt. Incidentally, these transgenic plants were also shown to have increased salt-tolerance without any observed phenotypical defects.

Reactions in order:
1. β-D-fructofuranose 6-phosphate <=> D-mannopyranose 6-phosphate (EC 5.3.1.8; MANNPISOM-RXN)
   enzyme: mannose-6-phosphate isomerase, encoded by LOC104602920
2. D-mannopyranose 6-phosphate + NADPH + H+ => NADP+ + D-mannitol 1-phosphate (EC 1.1.1.224; MANNOSE-6-PHOSPHATE-6-REDUCTASE-RXN)
   enzyme: mannose 6-phosphate reductase, encoded by LOC104607499
3. H2O + D-mannitol 1-phosphate => phosphate + D-mannitol (EC 3.1.3.22; MANNITOL-1-PHOSPHATASE-RXN)
   no enzyme is linked to this step in the database

Genes (2): LOC104602920, LOC104607499
